A KEGG organism pathway
Organism: Methanomethylovorans hollandica (Prokaryotes > Archaea > Methanobacteriota > Methanomethylovorans)
Projected from a reference pathway through KEGG orthologs, so not all of it need apply to this organism.

Reactions:
* beta-Alanine => D-4'-Phosphopantothenate. ATP + (R)-4-Phosphopantoate + beta-Alanine <=> AMP + Diphosphate + D-4'-Phosphopantothenate (R09379, EC 6.3.2.36). Catalysed by 4-phosphopantoate---beta-alanine ligase: Metho_1912.
* L-Aspartate => beta-Alanine. L-Aspartate <=> beta-Alanine + CO2 (R00489, EC 4.1.1.11). Catalysed by tyrosine decarboxylase / aspartate 1-decarboxylase: Metho_2460.
* 3-Aminopropanal => beta-Alanine. 3-Aminopropanal + NAD+ + H2O <=> beta-Alanine + NADH + H+ (R00904, EC 1.2.1.3). Catalysed by aldehyde dehydrogenase (NAD+): Metho_0357.
* 4-Aminobutyraldehyde => 4-Aminobutanoate. 4-Aminobutyraldehyde + NAD+ + H2O <=> 4-Aminobutanoate + NADH + H+ (R02549, EC 1.2.1.3). Catalysed by aldehyde dehydrogenase (NAD+): Metho_0357.

Name of this pathway: beta-Alanine metabolism - Methanomethylovorans hollandica
KEGG pathway mhz00410
Class: Metabolism > Metabolism of other amino acids
